Glycerolipid metabolism in Panagrellus redivivus

Class: Lipid metabolism. Proteins placed by automatic annotation (unreviewed entries).

Member: retinol O-fatty-acyltransferase (EC 2.3.1.76); diacylglycerol O-acyltransferase (EC 2.3.1.20). Genes: A0A7E4W3L3
  1-O-(9Z-octadecenyl)-glycerol + (9Z)-octadecenoyl-CoA = 1-O-(9Z-octadecyl)-3-(9Z-octadecenoyl)-glycerol + CoA [RHEA:55340]
  1,2-di-(9Z-octadecenoyl)-sn-glycerol + (9Z)-octadecenoyl-CoA = 1,2,3-tri-(9Z-octadecenoyl)-glycerol + CoA [RHEA:38219]
  hexadecan-1-ol + hexadecanoyl-CoA = hexadecyl hexadecanoate + CoA [RHEA:38167]
  13-cis-retinol + hexadecanoyl-CoA = 13-cis-retinyl hexadecanoate + CoA [RHEA:55296]
  2-(9Z-octadecenoyl)-glycerol + hexadecanoyl-CoA = 1-hexadecanoyl-2-(9Z-octadecenoyl)-sn-glycerol + CoA [RHEA:38071]
  all-trans-retinol + an acyl-CoA = an all-trans-retinyl ester + CoA [RHEA:11488]
  1,2-di-(9Z-octadecenoyl)-sn-glycerol + hexadecanoyl-CoA = 1,2-di-(9Z)-octadecenoyl-3-hexadecanoyl-sn-glycerol + CoA [RHEA:38163]
  2,3-di-(9Z)-octadecenoyl-sn-glycerol + (9Z)-octadecenoyl-CoA = 1,2,3-tri-(9Z-octadecenoyl)-glycerol + CoA [RHEA:38439]
  hexadecane-1,2-diol + 2 hexadecanoyl-CoA = 1,2-O,O-dihexadecanoyl-1,2-hexadecanediol + 2 CoA [RHEA:38211]
  hexadecane-1,2-diol + hexadecanoyl-CoA = 2-hydroxyhexadecyl hexadecanoate + CoA [RHEA:38171]
  an acyl-CoA + a 1,2-diacyl-sn-glycerol = a triacyl-sn-glycerol + CoA [RHEA:10868]
  all-trans-retinol + hexadecanoyl-CoA = all-trans-retinyl hexadecanoate + CoA [RHEA:38175]
  1,3-di-(9Z-octadecenoyl)-glycerol + (9Z)-octadecenoyl-CoA = 1,2,3-tri-(9Z-octadecenoyl)-glycerol + CoA [RHEA:38435]
  2-(9Z-octadecenoyl)-glycerol + (9Z)-octadecenoyl-CoA = 1,2-di-(9Z-octadecenoyl)-sn-glycerol + CoA [RHEA:37911]
  1-(9Z-octadecenoyl)-glycerol + (9Z)-octadecenoyl-CoA = 1,2-di-(9Z-octadecenoyl)-glycerol + CoA [RHEA:37915]
  1,2-di-(9Z-octadecenoyl)-glycerol + (9Z)-octadecenoate + H(+) = 1,2,3-tri-(9Z-octadecenoyl)-glycerol + H2O [RHEA:38379]
  1-octadecanoyl-2-(5Z,8Z,11Z,14Z-eicosatetraenoyl)-sn-glycerol + (9Z)-octadecenoyl-CoA = 1-octadecanoyl-2-(5Z,8Z,11Z,14Z)-eicosatetraenoyl-3-(9Z)-octadecenoyl-sn-glycerol + CoA [RHEA:38307]
  1-O-(9Z-octadecyl)-3-(9Z-octadecenoyl)-glycerol + (9Z)-octadecenoyl-CoA = 1-O-(9Z-octadecenyl)-2,3-di-(9Z-octadecenoyl)glycerol + CoA [RHEA:55344]
